(R)-pantothenate biosynthesis in Salinibacterium xinjiangense

Class: Cofactor biosynthesis. Proteins placed by automatic annotation (unreviewed entries).

Sub-pathway: (R)-pantoate from 3-methyl-2-oxobutanoate
Step 1 of 2: 3-methyl-2-oxobutanoate hydroxymethyltransferase (EC 2.1.2.11). Genes: panB (SAMN06296378_1788, A0A2C8ZNH3)
  (6R)-5,10-methylene-5,6,7,8-tetrahydrofolate + 3-methyl-2-oxobutanoate + H2O = 2-dehydropantoate + (6S)-5,6,7,8-tetrahydrofolate [RHEA:11824]
Step 2 of 2: 2-dehydropantoate 2-reductase (EC 1.1.1.169). Genes: SAMN06296378_2191 (A0A2C8ZWU7)
  (R)-pantoate + NADP(+) = 2-dehydropantoate + NADPH + H(+) [RHEA:16233]

Sub-pathway: (R)-pantothenate from (R)-pantoate and beta-alanine
Step 1 of 1: pantoate--beta-alanine ligase (AMP-forming) (EC 6.3.2.1). Genes: panC (SAMN06296378_0813, A0A2C8Z550)
  (R)-pantoate + beta-alanine + ATP = (R)-pantothenate + AMP + diphosphate + H(+) [RHEA:10912]
